A KEGG organism pathway
Organism: Niallia sp. Man26 (Prokaryotes > Bacteria > Bacilli > Niallia)
Projected from a reference pathway through KEGG orthologs, so not all of it need apply to this organism.
Only part of this genome's gene assignments is listed here.

[Reactions]
  CDP-diacylglycerol => Phosphatidylserine. CDP-diacylglycerol + L-Serine <=> CMP + Phosphatidylserine (R01800, EC 2.7.8.8). Catalysed by CDP-diacylglycerol---serine O-phosphatidyltransferase: pssA (L8T27_013740), pssA (L8T27_021620).
  Glycerone phosphate => sn-Glycerol 1-phosphate. sn-Glycerol 1-phosphate + NAD+ <=> Glycerone phosphate + NADH + H+ (R05679, EC 1.1.1.261). Catalysed by glycerol-1-phosphate dehydrogenase [NAD(P)+]: L8T27_005145.
  Glycerone phosphate => sn-Glycerol 1-phosphate. sn-Glycerol 1-phosphate + NADP+ <=> Glycerone phosphate + NADPH + H+ (R05680, EC 1.1.1.261). Catalysed by glycerol-1-phosphate dehydrogenase [NAD(P)+]: L8T27_005145.
  sn-Glycerol 3-phosphate => CDP-glycerol. CTP + sn-Glycerol 3-phosphate <=> Diphosphate + CDP-glycerol (R00856, EC 2.7.7.39). Catalysed by glycerol-3-phosphate cytidylyltransferase: tagD (L8T27_016985).
  sn-Glycerol 3-phosphate => 1-Acyl-sn-glycerol 3-phosphate. Acyl phosphate + sn-Glycerol 3-phosphate <=> 1-Acyl-sn-glycerol 3-phosphate + Orthophosphate (R12241, EC 2.3.1.275). Catalysed by acyl phosphate:glycerol-3-phosphate acyltransferase: plsY (L8T27_002130), plsY (L8T27_009110), plsY (L8T27_022200).
  CDP-diacylglycerol => Phosphatidylglycerophosphate. CDP-diacylglycerol + sn-Glycerol 3-phosphate <=> CMP + Phosphatidylglycerophosphate (R01801, EC 2.7.8.5). Catalysed by CDP-diacylglycerol---glycerol-3-phosphate 3-phosphatidyltransferase: pgsA (L8T27_007485).

The pathway described above: Glycerophospholipid metabolism - Niallia sp. Man26
KEGG pathway nil00564
Class: Metabolism > Lipid metabolism

[Modules complete in this genome]
  Phosphatidylethanolamine (PE) biosynthesis, PA => PS => PE (M00093)
